Pathway: Amphetamine addiction - Microtus oregoni (creeping vole)
KEGG pathway morg05031
Organism: Microtus oregoni (creeping vole) (Eukaryotes > Animals > Mammals > Rodents)
Genes are placed on KEGG's reference pathway by orthology. The organism may not use every step.
Class: Human Diseases > Substance dependence

Amphetamine is a psychostimulant drug that exerts persistent addictive effects. Most addictive drugs increase extracellular concentrations of dopamine (DA) in nucleus accumbens (NAc) and medial prefrontal cortex (mPFC), projection areas of mesocorticolimbic DA neurons and key components of the "brain reward circuit". Amphetamine achieves this elevation in extracellular levels of DA by promoting efflux from synaptic terminals. Acute administration of amphetamine induces phosphorylation of cAMP response element-binding protein (CREB) and expression of a number of immediate early genes (IEGs), such as c-fos. The IEGs is likely to initiate downstream molecular events, which may have important roles in the induction and maintenance of addictive states. Chronic exposure to amphetamine induces a unique transcription factor delta FosB, which plays an essential role in long-term adaptive changes in the brain.

[Interactions and regulation (reference wiring, genes placed by orthology)]
* Dopamine activates Drd1/121444491 [DRD1].
* Amfetamine (INN) inhibits 121441029 [MAO] group (121441029 [MAO], 121441037 [MAO], 121441131 [MAO], 121441151 [MAO]).
* Prkca/Prkcb/Prkcg activates Slc6a3.
* Slc6a3 binds Stx1a.
* L-Glutamate activates Grin1 group (Grin1, Grin2a, Grin2b, Grin2c, Grin2d, Grin3a, Grin3b) and Gria1 group (Gria1, Gria2, Gria3, Gria4).
* Calcium cation binds Calml5 group (Calml5, Calm2, Calm1, Calm3, Calml4, 121432747 [CALM], 121462368 [CALM]).
* Calml5 group activates Camk2g group (Camk2g, Camk2a, Camk2d, Camk2b, Camk4, 121445229 [CAMK2], 121453240 [CAMK4]).
* Camk2g group activates Creb1 group (Creb1, Atf4, Creb3l1, Creb3l4, Creb3, Creb3l3, Creb3l2, Creb5, Atf6b, 121439096 [ATF2], 121439299 [ATF2]).
* Creb1 group induces expression of Pdyn, Arc and Fos.
* Amfetamine (INN) activates Th.
* Amfetamine (INN) activates Camk2a group (Camk2g, Camk2a, Camk2d, Camk2b, 121445229 [CAMK2]).
* Camk2a group activates Slc6a3.
* Drd1/121444491 [DRD1] activates Gnas/121440831 [GNAS].
* Gnas/121440831 [GNAS] activates Adcy5.
* Adcy5 activates 3',5'-Cyclic AMP.
* 3',5'-Cyclic AMP activates Prkacb/Prkaca.
* Prkacb/Prkaca activates Gria1 group, Grin1 group and Cacna1c/Cacna1d by phosphorylation.
* 121442323 [PPP1R1B]/121456970 [PPP1R1B] inhibits Ppp1cb/Ppp1cc/Ppp1ca.
* Ppp1cb/Ppp1cc/Ppp1ca inhibits Creb1 group by dephosphorylation.
* Calml5 group activates Ppp3cb group (Ppp3cb, Ppp3ca, Ppp3cc, Ppp3r2, Ppp3r1).
* Creb1 group induces expression of Fosb.
* Fosb binds Jun, Sirt1 and Hdac1 group (Hdac1, Hdac2, 121438918 [HDAC1_2], 121443315 [HDAC1_2], 121443415 [HDAC1_2]).
* Fosb represses expression of Fos.
* Sirt1 represses expression of Fos.
* Hdac1 group represses expression of Fos.

[Genes]
* 121441029: monoamine oxidase [K00274; EC 1.4.3.4]
* 121441037: monoamine oxidase [K00274; EC 1.4.3.4]
* 121441131: monoamine oxidase [K00274; EC 1.4.3.4]
* 121441151: monoamine oxidase [K00274; EC 1.4.3.4]
* Th (121457807): tyrosine 3-monooxygenase [K00501; EC 1.14.16.2]
* Ddc (121459409): aromatic-L-amino-acid decarboxylase [K01593; EC 4.1.1.28, 4.1.1.105]
* Calml5 (121432548): calmodulin-like protein 5 isoform X1 [K02183]
* 121432747: calmodulin-like protein 3 [K02183]
* Calm2 (121432887): calmodulin-2 [K02183]
* Calm1 (121434435): calmodulin-1 [K02183]
* Calm3 (121449209): calmodulin-3 [K02183]
* 121462368: calmodulin-1 [K02183]
* Calml4 (121465992): calmodulin-like protein 4 isoform X1 [K02183]
* Prkca (121436286): protein kinase C alpha type [K02677; EC 2.7.11.13]
* 121444491: D(1A) dopamine receptor [K04144]
* Drd1 (121453616): D(1A) dopamine receptor [K04144]
* Prkacb (121451033): cAMP-dependent protein kinase catalytic subunit beta isoform X1 [K04345; EC 2.7.11.11]
* Prkaca (121455756): cAMP-dependent protein kinase catalytic subunit alpha [K04345; EC 2.7.11.11]
* Ppp3cb (121438600): serine/threonine-protein phosphatase 2B catalytic subunit beta isoform isoform X1 [K04348; EC 3.1.3.16]
* Ppp3ca (121453244): serine/threonine-protein phosphatase 2B catalytic subunit alpha isoform isoform X1 [K04348; EC 3.1.3.16]
* Ppp3cc (121461739): serine/threonine-protein phosphatase 2B catalytic subunit gamma isoform isoform X1 [K04348; EC 3.1.3.16]
* Atf4 (121461039): cyclic AMP-dependent transcription factor ATF-4 [K04374]
* Fos (121452580): proto-oncogene c-Fos [K04379]
* Jun (121448148): transcription factor AP-1 [K04448]
* 121439096: cyclic AMP-dependent transcription factor ATF-2 isoform X1 [K04450]
* 121439299: cyclic AMP-dependent transcription factor ATF-2 isoform X1 [K04450]
* Camk2g (121438612): calcium/calmodulin-dependent protein kinase type II subunit gamma isoform X1 [K04515; EC 2.7.11.17]
* Camk2a (121440610): calcium/calmodulin-dependent protein kinase type II subunit alpha isoform X1 [K04515; EC 2.7.11.17]
* 121445229: calcium/calmodulin-dependent protein kinase (CaM kinase) II [K04515; EC 2.7.11.17]
* Camk2d (121449426): calcium/calmodulin-dependent protein kinase type II subunit delta isoform X1 [K04515; EC 2.7.11.17]
* Camk2b (121459565): calcium/calmodulin-dependent protein kinase type II subunit beta isoform X1 [K04515; EC 2.7.11.17]
* Stx1a (121446093): syntaxin-1A [K04560]
* Gnas (121440830): guanine nucleotide-binding protein G(s) subunit alpha isoforms XLas isoform X1 [K04632]
* 121440831: neuroendocrine secretory protein 55-like [K04632]
* Cacna1c (121441414): voltage-dependent L-type calcium channel subunit alpha-1C isoform X1 [K04850]
* Cacna1d (121454953): voltage-dependent L-type calcium channel subunit alpha-1D isoform X1 [K04851]
* Slc6a3 (121433667): sodium-dependent dopamine transporter isoform X1 [K05036]
* Gria1 (121456665): glutamate receptor 1 isoform X1 [K05197]
* Gria2 (121452885): glutamate receptor 2 isoform X1 [K05198]
* Gria3 (121439510): glutamate receptor 3 isoform X1 [K05199]
* Gria4 (121451688): glutamate receptor 4 isoform X1 [K05200]
* Grin1 (121462706): glutamate receptor ionotropic, NMDA 1 isoform X1 [K05208]
* Grin2a (121463917): glutamate receptor ionotropic, NMDA 2A [K05209]
* Grin2b (121433987): glutamate receptor ionotropic, NMDA 2B [K05210]
* Grin2c (121436304): glutamate receptor ionotropic, NMDA 2C [K05211]
* Grin2d (121451796): glutamate receptor ionotropic, NMDA 2D [K05212]
* Grin3a (121451752): glutamate receptor ionotropic, NMDA 3A [K05213]
* Grin3b (121459511): glutamate receptor ionotropic, NMDA 3B [K05214]
* Camk4 (121445161): calcium/calmodulin-dependent protein kinase type IV [K05869; EC 2.7.11.17]
* 121453240: calcium/calmodulin-dependent protein kinase IV [K05869; EC 2.7.11.17]
* Creb1 (121433487): cyclic AMP-responsive element-binding protein 1 isoform X1 [K05870]
* 121438918: LOW QUALITY PROTEIN: histone deacetylase 1-like [K06067; EC 3.5.1.98]
* 121443315: LOW QUALITY PROTEIN: histone deacetylase 1-like [K06067; EC 3.5.1.98]
* 121443415: LOW QUALITY PROTEIN: histone deacetylase 1-like [K06067; EC 3.5.1.98]
* Hdac1 (121448269): histone deacetylase 1 [K06067; EC 3.5.1.98]
* Hdac2 (121449324): histone deacetylase 2 [K06067; EC 3.5.1.98]
* Ppp3r2 (121451753): calcineurin subunit B type 2 [K06268]
* Ppp3r1 (121459616): calcineurin subunit B type 1 [K06268]
* Ppp1cb (121432896): serine/threonine-protein phosphatase PP1-beta catalytic subunit [K06269; EC 3.1.3.16]
* Ppp1cc (121446369): serine/threonine-protein phosphatase PP1-gamma catalytic subunit [K06269; EC 3.1.3.16]
* Ppp1ca (121454539): serine/threonine-protein phosphatase PP1-alpha catalytic subunit [K06269; EC 3.1.3.16]
* Adcy5 (121461694): adenylate cyclase type 5 [K08045; EC 4.6.1.1]
* Slc18a2 (121454285): synaptic vesicular amine transporter [K08155]
* Slc18a1 (121462875): chromaffin granule amine transporter [K08155]
* Fosb (121449074): protein fosB isoform X1 [K09029]
* Creb5 (121439698): cyclic AMP-responsive element-binding protein 5 isoform X1 [K09047]
* Creb3l1 (121437635): cyclic AMP-responsive element-binding protein 3-like protein 1 [K09048]
* Creb3l4 (121450873): cyclic AMP-responsive element-binding protein 3-like protein 4 [K09048]
* Creb3 (121458259): cyclic AMP-responsive element-binding protein 3 [K09048]
* Creb3l3 (121459918): cyclic AMP-responsive element-binding protein 3-like protein 3 isoform X1 [K09048]
* Creb3l2 (121463404): cyclic AMP-responsive element-binding protein 3-like protein 2 [K09048]
* Atf6b (121435241): cyclic AMP-dependent transcription factor ATF-6 beta isoform X1 [K09049]
* Sirt1 (121451034): NAD-dependent protein deacetylase sirtuin-1 isoform X1 [K11411; EC 2.3.1.286]
* 121442323: protein phosphatase 1 regulatory subunit 1B isoform X1 [K15494]
* 121456970: protein phosphatase 1 regulatory subunit 1B isoform X1 [K15494]
* Pdyn (121460279): proenkephalin B (prodynorphin) [K15840]
* Arc (121461017): activity-regulated cytoskeleton-associated protein [K15867]
* Prkcb (121458065): protein kinase C beta type [K19662; EC 2.7.11.13]
* Prkcg (121449728): protein kinase C gamma type [K19663; EC 2.7.11.13]
